Biosynthesis of unsaturated fatty acids - Dermacentor albipictus (winter tick)
KEGG pathway dalb01040
Organism: Dermacentor albipictus (winter tick) (Eukaryotes > Animals > other Arthropods > Chelicerates)
Derived from the reference map by orthology, which does not show that the pathway is active here.
Class: Metabolism > Lipid metabolism

## beta-Oxidation, peroxisome, VLCFA (module M00861, complete in this genome)
1) (6Z,9Z,12Z,15Z,18Z,21Z)-Tetracosahexaenoyl-CoA => (2E,6Z,9Z,12Z,15Z,18Z,21Z)-Tetracosaheptaenoyl-CoA. (6Z,9Z,12Z,15Z,18Z,21Z)-Tetracosahexaenoyl-CoA + Oxygen <=> (2E,6Z,9Z,12Z,15Z,18Z,21Z)-Tetracosaheptaenoyl-CoA + Hydrogen peroxide (R07934, EC 1.3.3.6). Catalysed by acyl-CoA oxidase: Acox3 (135900868), ACOX1 (139060178).
2) (2E,6Z,9Z,12Z,15Z,18Z,21Z)-Tetracosaheptaenoyl-CoA => (3R,6Z,9Z,12Z,15Z,18Z,21Z)-3-Hydroxytetracosahexaenoyl-CoA. (3R,6Z,9Z,12Z,15Z,18Z,21Z)-3-Hydroxytetracosahexaenoyl-CoA <=> (2E,6Z,9Z,12Z,15Z,18Z,21Z)-Tetracosaheptaenoyl-CoA + H2O (R07935, EC 4.2.1.119). Catalysed by (3R)-3-hydroxyacyl-CoA dehydrogenase / 3a,7a,12a-trihydroxy-5b-cholest-24-enoyl-CoA hydratase / enoyl-CoA hydratase 2: Mfe2 (135902414).
3) (3R,6Z,9Z,12Z,15Z,18Z,21Z)-3-Hydroxytetracosahexaenoyl-CoA => (6Z,9Z,12Z,15Z,18Z,21Z)-3-Oxotetracosahexaenoyl-CoA. (3R,6Z,9Z,12Z,15Z,18Z,21Z)-3-Hydroxytetracosahexaenoyl-CoA + NAD+ <=> (6Z,9Z,12Z,15Z,18Z,21Z)-3-Oxotetracosahexaenoyl-CoA + NADH + H+ (R07936, EC 1.1.1.-). Catalysed by (3R)-3-hydroxyacyl-CoA dehydrogenase / 3a,7a,12a-trihydroxy-5b-cholest-24-enoyl-CoA hydratase / enoyl-CoA hydratase 2: Mfe2.
4) (6Z,9Z,12Z,15Z,18Z,21Z)-3-Oxotetracosahexaenoyl-CoA => (4Z,7Z,10Z,13Z,16Z,19Z)-Docosahexaenoyl-CoA. (4Z,7Z,10Z,13Z,16Z,19Z)-Docosahexaenoyl-CoA + Acetyl-CoA <=> CoA + (6Z,9Z,12Z,15Z,18Z,21Z)-3-Oxotetracosahexaenoyl-CoA (R07937, EC 2.3.1.176). Catalysed by sterol carrier protein 2: 135906164.
5) New starting compound: (6Z,9Z,12Z,15Z,18Z)-Tetracosapentaenoyl-CoA => (2E,6Z,9Z,12Z,15Z,18Z)-Tetracosahexaenoyl-CoA. (6Z,9Z,12Z,15Z,18Z)-Tetracosapentaenoyl-CoA + Oxygen <=> (2E,6Z,9Z,12Z,15Z,18Z)-Tetracosahexaenoyl-CoA + Hydrogen peroxide (R07950, EC 1.3.3.6). Catalysed by acyl-CoA oxidase: Acox3, ACOX1.
6) (2E,6Z,9Z,12Z,15Z,18Z)-Tetracosahexaenoyl-CoA => (3R,6Z,9Z,12Z,15Z,18Z)-3-Hydroxytetracosapentaenoyl-CoA. (3R,6Z,9Z,12Z,15Z,18Z)-3-Hydroxytetracosapentaenoyl-CoA <=> (2E,6Z,9Z,12Z,15Z,18Z)-Tetracosahexaenoyl-CoA + H2O (R07951, EC 4.2.1.119). Catalysed by (3R)-3-hydroxyacyl-CoA dehydrogenase / 3a,7a,12a-trihydroxy-5b-cholest-24-enoyl-CoA hydratase / enoyl-CoA hydratase 2: Mfe2.
7) (3R,6Z,9Z,12Z,15Z,18Z)-3-Hydroxytetracosapentaenoyl-CoA => (6Z,9Z,12Z,15Z,18Z)-3-Oxotetracosapentaenoyl-CoA. (3R,6Z,9Z,12Z,15Z,18Z)-3-Hydroxytetracosapentaenoyl-CoA + NAD+ <=> (6Z,9Z,12Z,15Z,18Z)-3-Oxotetracosapentaenoyl-CoA + NADH + H+ (R07952, EC 1.1.1.-). Catalysed by (3R)-3-hydroxyacyl-CoA dehydrogenase / 3a,7a,12a-trihydroxy-5b-cholest-24-enoyl-CoA hydratase / enoyl-CoA hydratase 2: Mfe2.
8) (6Z,9Z,12Z,15Z,18Z)-3-Oxotetracosapentaenoyl-CoA => (4Z,7Z,10Z,13Z,16Z)-Docosapentaenoyl-CoA. (4Z,7Z,10Z,13Z,16Z)-Docosapentaenoyl-CoA + Acetyl-CoA <=> CoA + (6Z,9Z,12Z,15Z,18Z)-3-Oxotetracosapentaenoyl-CoA (R07953, EC 2.3.1.176). Catalysed by sterol carrier protein 2: 135906164.

## Further reactions
  Palmitoyl-CoA => 3-Oxostearoyl-CoA + CO2 + CoA. Malonyl-CoA + Palmitoyl-CoA <=> 3-Oxostearoyl-CoA + CoA + CO2 (R07758, EC 2.3.1.199). Catalysed by elongation of very long chain fatty acids protein 6: Baldspot (135902643).
  3-Oxostearoyl-CoA + NADPH + H+ => NADP+ + 3-Hydroxyoctadecanoyl-CoA. 3-Oxostearoyl-CoA + NADPH + H+ <=> 3-Hydroxyoctadecanoyl-CoA + NADP+ (R07759, EC 1.1.1.330). Catalysed by 17beta-estradiol 17-dehydrogenase / very-long-chain 3-oxoacyl-CoA reductase: 135899424.
  3-Hydroxyoctadecanoyl-CoA => (2E)-Octadecenoyl-CoA. 3-Hydroxyoctadecanoyl-CoA <=> (2E)-Octadecenoyl-CoA + H2O (R07760, EC 4.2.1.134). Catalysed by very-long-chain (3R)-3-hydroxyacyl-CoA dehydratase: Hacd2 (135910246), Hacd1 (135911118).
  NADPH + H+ + (2E)-Octadecenoyl-CoA => Stearoyl-CoA. (2E)-Octadecenoyl-CoA + NADPH + H+ <=> Stearoyl-CoA + NADP+ (R07761, EC 1.3.1.93). Catalysed by very-long-chain enoyl-CoA reductase: Sc2 (135896554).
  Stearoyl-CoA => Oleoyl-CoA. Stearoyl-CoA + 2 Ferrocytochrome b5 + Oxygen + 2 H+ <=> Oleoyl-CoA + 2 Ferricytochrome b5 + 2 H2O (R02222, EC 1.14.19.1). Catalysed by stearoyl-CoA desaturase (Delta-9 desaturase): 135897732, 135897735, 135901050, 135901052, 135901053, 135901055.
  Palmitoyl-CoA => Palmitoleoyl-CoA. Palmitoyl-CoA + 2 Ferrocytochrome b5 + Oxygen + 2 H+ <=> Palmitoleoyl-CoA + 2 Ferricytochrome b5 + 2 H2O (R12173, EC 1.14.19.1). Catalysed by stearoyl-CoA desaturase (Delta-9 desaturase): 135897732, 135897735, 135901050, 135901052, 135901053, 135901055.

## Other genes on the map
  135900651: very long chain fatty acid elongase 4-like [K10249; EC 2.3.1.199]
  135914073: very long chain fatty acid elongase 4-like [K10249; EC 2.3.1.199]
  135896144: very long chain fatty acid elongase AAEL008004-like [K10250; EC 2.3.1.199]
  135898692: very long chain fatty acid elongase 7-like [K10250; EC 2.3.1.199]
  135898693: very long chain fatty acid elongase 7-like [K10250; EC 2.3.1.199]
  135898694: very long chain fatty acid elongase AAEL008004-like [K10250; EC 2.3.1.199]
  135898697: very long chain fatty acid elongase AAEL008004-like [K10250; EC 2.3.1.199]
  135898698: very long chain fatty acid elongase 7-like isoform X1 [K10250; EC 2.3.1.199]
  135898699: very long chain fatty acid elongase AAEL008004-like [K10250; EC 2.3.1.199]
  135898700: very long chain fatty acid elongase AAEL008004-like [K10250; EC 2.3.1.199]
  135898701: very long chain fatty acid elongase AAEL008004-like [K10250; EC 2.3.1.199]
  135898702: very long chain fatty acid elongase AAEL008004-like [K10250; EC 2.3.1.199]
  135898741: very long chain fatty acid elongase AAEL008004-like [K10250; EC 2.3.1.199]
  135898742: very long chain fatty acid elongase AAEL008004-like [K10250; EC 2.3.1.199]
  135898743: very long chain fatty acid elongase AAEL008004-like [K10250; EC 2.3.1.199]
  135898744: very long chain fatty acid elongase AAEL008004-like [K10250; EC 2.3.1.199]
  135898745: very long chain fatty acid elongase AAEL008004-like [K10250; EC 2.3.1.199]
  135898747: very long chain fatty acid elongase 7-like [K10250; EC 2.3.1.199]
  135898771: very long chain fatty acid elongase 7-like [K10250; EC 2.3.1.199]
  135898810: very long chain fatty acid elongase AAEL008004-like [K10250; EC 2.3.1.199]
  135898813: very long chain fatty acid elongase AAEL008004-like [K10250; EC 2.3.1.199]
  135898852: very long chain fatty acid elongase 7-like [K10250; EC 2.3.1.199]
  135898853: very long chain fatty acid elongase 7-like isoform X3 [K10250; EC 2.3.1.199]
  135898855: very long chain fatty acid elongase 7-like [K10250; EC 2.3.1.199]
  135898893: very long chain fatty acid elongase 1-like isoform X1 [K10250; EC 2.3.1.199]
  135899175: very long chain fatty acid elongase 7-like [K10250; EC 2.3.1.199]
  135899177: very long chain fatty acid elongase 7-like [K10250; EC 2.3.1.199]
  135901297: very long chain fatty acid elongase 4-like [K10250; EC 2.3.1.199]
  135901362: very long chain fatty acid elongase AAEL008004-like [K10250; EC 2.3.1.199]
  135902366: very long chain fatty acid elongase AAEL008004-like [K10250; EC 2.3.1.199]
  135902367: very long chain fatty acid elongase AAEL008004-like [K10250; EC 2.3.1.199]
  135902368: very long chain fatty acid elongase AAEL008004-like [K10250; EC 2.3.1.199]
  135902391: very long chain fatty acid elongase AAEL008004-like [K10250; EC 2.3.1.199]
  135903717: very long chain fatty acid elongase AAEL008004-like [K10250; EC 2.3.1.199]
  135905159: very long chain fatty acid elongase AAEL008004-like [K10250; EC 2.3.1.199]
  135905360: very long chain fatty acid elongase AAEL008004-like [K10250; EC 2.3.1.199]
  135905521: very long chain fatty acid elongase AAEL008004-like [K10250; EC 2.3.1.199]
  135905522: very long chain fatty acid elongase AAEL008004-like [K10250; EC 2.3.1.199]
  135905523: very long chain fatty acid elongase AAEL008004-like [K10250; EC 2.3.1.199]
  135905548: very long chain fatty acid elongase AAEL008004-like isoform X1 [K10250; EC 2.3.1.199]
  135906296: very long chain fatty acid elongase AAEL008004-like [K10250; EC 2.3.1.199]
  135911708: very long chain fatty acid elongase AAEL008004-like isoform X2 [K10250; EC 2.3.1.199]
  135914068: very long chain fatty acid elongase AAEL008004-like [K10250; EC 2.3.1.199]
  135914069: very long chain fatty acid elongase AAEL008004-like [K10250; EC 2.3.1.199]
  135914070: very long chain fatty acid elongase AAEL008004-like [K10250; EC 2.3.1.199]
  135914071: very long chain fatty acid elongase AAEL008004-like [K10250; EC 2.3.1.199]
  135914072: very long chain fatty acid elongase AAEL008004-like [K10250; EC 2.3.1.199]
  135915663: very long chain fatty acid elongase AAEL008004-like [K10250; EC 2.3.1.199]
  135915664: very long chain fatty acid elongase AAEL008004-like [K10250; EC 2.3.1.199]
  135915680: very long chain fatty acid elongase AAEL008004-like [K10250; EC 2.3.1.199]
  135915682: very long chain fatty acid elongase AAEL008004-like [K10250; EC 2.3.1.199]
  135915683: very long chain fatty acid elongase AAEL008004-like [K10250; EC 2.3.1.199]
  135915684: very long chain fatty acid elongase AAEL008004-like [K10250; EC 2.3.1.199]
  135920699: very long chain fatty acid elongase AAEL008004-like [K10250; EC 2.3.1.199]
  135920704: very long chain fatty acid elongase AAEL008004-like [K10250; EC 2.3.1.199]
  135920706: very long chain fatty acid elongase AAEL008004-like [K10250; EC 2.3.1.199]
  135920826: very long chain fatty acid elongase 7-like isoform X1 [K10250; EC 2.3.1.199]
  139050462: very long chain fatty acid elongase AAEL008004-like [K10250; EC 2.3.1.199]
  139057430: very long chain fatty acid elongase 7-like isoform X1 [K10250; EC 2.3.1.199]
  139057439: very long chain fatty acid elongase 1-like isoform X1 [K10250; EC 2.3.1.199]
  139057600: very long chain fatty acid elongase AAEL008004-like [K10250; EC 2.3.1.199]
  139059342: very long chain fatty acid elongase 7-like [K10250; EC 2.3.1.199]
  139060002: very long chain fatty acid elongase 1-like [K10250; EC 2.3.1.199]
  139060003: very long chain fatty acid elongase 4-like [K10250; EC 2.3.1.199]
  139060024: very long chain fatty acid elongase AAEL008004-like [K10250; EC 2.3.1.199]

## Modules complete in this genome
  Fatty acid elongation in endoplasmic reticulum (M00415)
  beta-Oxidation, peroxisome, VLCFA (M00861)
